Phosphonate and phosphinate metabolism - Pandoraea fibrosis
KEGG pathway pfib00440
Organism: Pandoraea fibrosis (Prokaryotes > Bacteria > Betaproteobacteria > Pandoraea)
Projected from a reference pathway through KEGG orthologs, so not all of it need apply to this organism.
Class: Metabolism > Metabolism of other amino acids

Reactions:
* Phosphoenolpyruvate <=> 3-Phosphonopyruvate (R00661, EC 5.4.2.9). Catalysed by phosphoenolpyruvate phosphomutase: aepX (PI93_020425).
* 3-Phosphonopyruvate => Phosphonoacetaldehyde. 3-Phosphonopyruvate <=> Phosphonoacetaldehyde + CO2 (R04053, EC 4.1.1.82). Catalysed by phosphonopyruvate decarboxylase: aepY (PI93_020430).
* Phosphonoacetaldehyde => Phosphonoacetate. Phosphonoacetaldehyde + NAD+ + H2O <=> Phosphonoacetate + NADH + H+ (R04251, EC 1.2.1.-). Catalysed by phosphonoacetaldehyde dehydrogenase: phnY (PI93_002840).
* Phosphonoacetate => Acetate. Phosphonoacetate + H2O <=> Acetate + Orthophosphate (R00318, EC 3.11.1.2). Catalysed by phosphonoacetate hydrolase: phnA (PI93_002835).
* Methylphosphonate => alpha-D-Ribose 1-methylphosphonate 5-triphosphate. ATP + Methylphosphonate <=> alpha-D-Ribose 1-methylphosphonate 5-triphosphate + Adenine (R10185, EC 2.7.8.37). Catalysed by alpha-D-ribose 1-methylphosphonate 5-triphosphate synthase subunit PhnL: phnL (PI93_002735); alpha-D-ribose 1-methylphosphonate 5-triphosphate synthase subunit PhnI: PI93_002750; alpha-D-ribose 1-methylphosphonate 5-triphosphate synthase subunit PhnH: phnH (PI93_002755); alpha-D-ribose 1-methylphosphonate 5-triphosphate synthase subunit PhnG: phnG (PI93_002760).
* alpha-D-Ribose 1-methylphosphonate 5-triphosphate => alpha-D-Ribose 1-methylphosphonate 5-phosphate. alpha-D-Ribose 1-methylphosphonate 5-triphosphate + H2O <=> alpha-D-Ribose 1-methylphosphonate 5-phosphate + Diphosphate (R10186, EC 3.6.1.63). Catalysed by alpha-D-ribose 1-methylphosphonate 5-triphosphate diphosphatase: PI93_002730.
* alpha-D-Ribose 1-methylphosphonate 5-phosphate => Methane + alpha-D-Ribose 1,2-cyclic phosphate 5-phosphate. alpha-D-Ribose 1-methylphosphonate 5-phosphate + S-Adenosyl-L-methionine + Reduced acceptor <=> alpha-D-Ribose 1,2-cyclic phosphate 5-phosphate + Methane + L-Methionine + 5'-Deoxyadenosine + Acceptor (R10204, EC 4.7.1.1). Catalysed by alpha-D-ribose 1-methylphosphonate 5-phosphate C-P lyase: PI93_002745.
* 2-Aminoethylphosphonate => Phosphonoacetaldehyde. 2-Aminoethylphosphonate + Pyruvate <=> Phosphonoacetaldehyde + L-Alanine (R04152, EC 2.6.1.37). Catalysed by 2-aminoethylphosphonate-pyruvate transaminase: PI93_020435, PI93_002810.
